Lipoprotein biosynthesis (signal peptide cleavage) in Thermoflavifilum thermophilum

Class: Protein modification. Proteins placed by automatic annotation (unreviewed entries).

Other members. Genes: lspA (SAMN05660895_0851, A0A1I7N7M0)
